A KEGG organism pathway
Organism: Sphingomonas paeninsulae (Prokaryotes > Bacteria > Alphaproteobacteria > Sphingomonas)
Projected from a reference pathway through KEGG orthologs, so not all of it need apply to this organism.

[Reactions]
D-Arginine => 5-Guanidino-2-oxopentanoate. D-Arginine + Acceptor + H2O <=> 5-Guanidino-2-oxopentanoate + Ammonia + Reduced acceptor (R11018, EC 1.4.99.6). Catalysed by D-arginine dehydrogenase: D3Y57_16510.
D-Glutamine => D-Glutamate. D-Glutamine + H2O <=> D-Glutamate + Ammonia (R01579, EC 3.5.1.2). Catalysed by glutaminase: D3Y57_08830; phosphoribosylformylglycinamidine synthase subunit PurQ / glutaminase: purQ (D3Y57_15875).
D-Glutamate => UDP-N-acetylmuramoyl-L-alanyl-D-glutamate. ATP + UDP-N-acetylmuramoyl-L-alanine + D-Glutamate <=> ADP + Orthophosphate + UDP-N-acetylmuramoyl-L-alanyl-D-glutamate (R02783, EC 6.3.2.9). Catalysed by UDP-N-acetylmuramoylalanine--D-glutamate ligase: D3Y57_15960.
LL-2,6-Diaminoheptanedioate <=> meso-2,6-Diaminoheptanedioate (R02735, EC 5.1.1.7). Catalysed by diaminopimelate epimerase: D3Y57_06585.
meso-2,6-Diaminoheptanedioate => L-Lysine. meso-2,6-Diaminoheptanedioate <=> L-Lysine + CO2 (R00451, EC 4.1.1.20). Catalysed by diaminopimelate decarboxylase: D3Y57_01395, lysA (D3Y57_10590).

[Other genes on the map]
D3Y57_18190: pyridoxal-dependent decarboxylase, exosortase

This pathway is D-Amino acid metabolism - Sphingomonas paeninsulae.
KEGG pathway spha00470
Class: Metabolism > Metabolism of other amino acids
